A KEGG organism pathway
Organism: Limosilactobacillus fermentum F-6 (Prokaryotes > Bacteria > Bacilli > Limosilactobacillus)
Genes are placed on KEGG's reference pathway by orthology. The organism may not use every step.

## Reactions
* 2-Hydroxy-2,4-pentadienoate => 4-Hydroxy-2-oxopentanoate. 2-Hydroxy-2,4-pentadienoate + H2O <=> 4-Hydroxy-2-oxopentanoate (R02601, EC 4.2.1.80). Catalysed by 2-keto-4-pentenoate hydratase: LBFF_0654.
* (3S)-3-Hydroxyadipyl-CoA => 3-Oxoadipyl-CoA. (3S)-3-Hydroxyadipyl-CoA + NAD+ <=> 3-Oxoadipyl-CoA + NADH + H+ (R06941, EC 1.1.1.157). Catalysed by 3-hydroxybutyryl-CoA dehydrogenase: LBFF_1090.
* Phenylpyruvate <=> L-Phenylalanine. L-Phenylalanine + 2-Oxoglutarate <=> Phenylpyruvate + L-Glutamate (R00694, EC 2.6.1.9). Catalysed by histidinol-phosphate aminotransferase: LBFF_0788.
* Phenylethyl alcohol <=> Phenylacetaldehyde. Phenylethyl alcohol + NAD+ <=> Phenylacetaldehyde + NADH + H+ (R02611, EC 1.1.1.90). Catalysed by aryl-alcohol dehydrogenase: adhC (LBFF_1039).

The pathway described above: Phenylalanine metabolism - Limosilactobacillus fermentum F-6
KEGG pathway lff00360
Class: Metabolism > Amino acid metabolism
